Organism: Zunongwangia mangrovi. Proteins placed by automatic annotation (unreviewed entries).

Sub-pathway: UDP from UMP (UMPK route)
Step 1 of 1: UMP kinase (EC 2.7.4.22). Genes: pyrH (SAMN04487907_101767, A0A1I1E3U6)
  UMP + ATP = UDP + ADP [RHEA:24400]

Sub-pathway: CTP from UDP
Step 2 of 2: CTP synthase (glutamine hydrolyzing) (EC 6.3.4.2). Genes: pyrG (SAMN04487907_104151, A0A1I1J3Y2)
  UTP + L-glutamine + ATP + H2O = CTP + L-glutamate + ADP + phosphate + 2 H(+) [RHEA:26426]
  L-glutamine + H2O = L-glutamate + NH4(+) [RHEA:15889]
  UTP + NH4(+) + ATP = CTP + ADP + phosphate + 2 H(+) [RHEA:16597]

Pathway: CTP biosynthesis via de novo pathway (pyrimidine metabolism) in Zunongwangia mangrovi.
